A KEGG organism pathway
Organism: Folsomia candida (Eukaryotes > Animals > other Arthropods > Springtails)
Genes are placed on KEGG's reference pathway by orthology. The organism may not use every step.

[Reactions]
- GM1 => GM2. GM1 + H2O <=> GM2 + D-Galactose (R06010, EC 3.2.1.23). Catalysed by beta-galactosidase: 110859761.
- GM2 => GM3. GM2 + H2O <=> GM3 + N-Acetyl-D-galactosamine (R06004, EC 3.2.1.52). Catalysed by hexosaminidase: 110845680, 110845814, 110846406, 110846442, 110847372, 110848300, 110849162, 110851326, 110854290, 110858173, 110858257, 110858704, 110858770, 110863594.

This pathway is Glycosphingolipid biosynthesis - ganglio series - Folsomia candida.
KEGG pathway fcd00604
Class: Metabolism > Glycan biosynthesis and metabolism
